One subsystem of AGORA2 Streptococcus pseudopneumoniae IS7493, a genome-scale metabolic model of Streptococcus pseudopneumoniae IS7493, version 2.01: 22 reactions and 12 genes.

1. dihydroxy-acid dehydratase (2,3-dihydroxy-3-methylbutanoate), EC 4.2.1.9
   (R)-2,3-Dihydroxy-3-methylbutanoate -> 3-methyl-2-oxobutanoate + H2O  (cytosol)
   Genes: 1054460.4.2131.peg
   MetaNetX MNXR68691

2. 3-methyl-2-oxobutanoate synthase, EC 2.3.3.13, 4.1.3.12
   3-Carboxy-3-hydroxy-4-methylpentanoate + CoA + H+ <-> 3-methyl-2-oxobutanoate + Acetyl-CoA + H2O  (cytosol)
   Genes: 1054460.4.1233.peg
   MetaNetX MNXR3135

3. Valine Transaminase, EC 2.6.1.42, 2.6.1.6
   2-Oxoglutarate + L-valine <-> 3-methyl-2-oxobutanoate + L-glutamate  (cytosol)
   Genes: 1054460.4.866_18.peg
   KEGG R01214; MetaNetX MNXR96230

4. Isoleucine Transaminase, EC 2.6.1.42
   2-Oxoglutarate + L-isoleucine <-> 3-methyl-2-oxopentanoate + L-glutamate  (cytosol)
   Genes: 1054460.4.866_18.peg
   Rhea 24804; KEGG R02199; MetaNetX MNXR96228

5. 2-oxoisovalerate dehydrogenase (acylating; 3-methyl-2-oxopentanoate), EC 1.2.1.25
   3-methyl-2-oxopentanoate + CoA + NAD+ -> 2-methylbutanoyl-CoA(4-) + CO2 + NADH  (cytosol)
   MetaNetX MNXR79602

6. Leucine Transaminase, EC 2.6.1.42, 2.6.1.6, 2.6.1.67
   2-Oxoglutarate + L-leucine <-> 4-methyl-2-oxopentanoate + L-glutamate  (cytosol)
   Genes: 1054460.4.866_18.peg
   Rhea 18324; KEGG R01090; MetaNetX MNXR96229

7. 2-oxoisovalerate dehydrogenase (acylating; 4-methyl-2-oxopentaoate), EC 1.2.1.25
   4-methyl-2-oxopentanoate + CoA + NAD+ <-> CO2 + Isovaleryl-CoA + NADH  (cytosol)
   MetaNetX MNXR3955

8. (2R,3S)-3-methylmalate:NAD+ oxidoreductase
   D-erythro-3-Methylmalate + NAD+ -> 2-Oxobutanoate + CO2 + NADH  (cytosol)
   Genes: 1054460.4.1232.peg

9. (S)-2-Aceto-2-hydroxybutanoate pyruvate-lyase (carboxylating), EC 2.2.1.6
   2-Oxobutanoate + Hydroxy ethyl Thiamin diphosphate <-> (S)-2-Aceto-2-hydroxybutanoate + Thiamine diphosphate  (cytosol)
   Genes: 1054460.4.541_6.peg or 1054460.4.542_7.peg
   MetaNetX MNXR79679

10. (S)-2-Aceto-2-hydroxybutanoate isomerase, EC 1.1.1.86, 5.4.99.3
   (S)-2-Aceto-2-hydroxybutanoate <-> (R)-3-Hydroxy-3-methyl-2-oxopentanoate  (cytosol)
   Genes: g.23632.CDS.860 or g.23632.CDS.860
   MetaNetX MNXR76597

11. (R)-2,3-Dihydroxy-3-methylpentanoate:NADP+ oxidoreductase, EC 1.1.1.86
   (R)-2,3-Dihydroxy-3-methylpentanoate + NADP+ <-> (R)-3-Hydroxy-3-methyl-2-oxopentanoate + H+ + NADPH  (cytosol)
   Genes: g.23632.CDS.860 or g.23632.CDS.860
   MetaNetX MNXR83171

12. ketol-acid reductoisomerase (2-Acetolactate), EC 1.1.1.86
   (S)-2-Aceto-2-hydroxybutanoate + H+ + NADPH <-> (R)-2,3-Dihydroxy-3-methylpentanoate + NADP+  (cytosol)
   Genes: 1054460.4.543.peg

13. Dihydroxy-acid dehydratase (2,3-dihydroxy-3-methylpentanoate), EC 4.2.1.9
   (R)-2,3-Dihydroxy-3-methylpentanoate -> 3-methyl-2-oxopentanoate + H2O  (cytosol)
   Genes: 1054460.4.2131.peg
   MetaNetX MNXR79704

14. pyruvatethiamin diphosphate acetaldehydetransferase, EC 2.2.1.6
   H+ + Pyruvate + Thiamine diphosphate -> CO2 + Hydroxy ethyl Thiamin diphosphate  (cytosol)
   Genes: 1054460.4.peg.541 or 1054460.4.peg.542
   MetaNetX MNXR73600

15. 2-Acetolactate pyruvate-lyase (carboxylating), EC 2.2.1.6
   (S)-2-Acetolactate + Thiamine diphosphate <-> Hydroxy ethyl Thiamin diphosphate + Pyruvate  (cytosol)
   Genes: 1054460.4.541_6.peg or 1054460.4.542_7.peg
   MetaNetX MNXR70454

16. 3-isopropylmalate dehydrogenase (EC 1.1.1.85)
   3-Carboxy-2-hydroxy-4-methylpentanoate + NAD+ <-> 3-Carboxy-4-methyl-2-oxopentanoate + H+ + NADH  (cytosol)
   Genes: 1054460.4.1232.peg
   MetaNetX MNXR3132

17. 2-Oxo-4-methyl-3-carboxypentanoate decarboxylation, EC 1.1.1.85
   3-Carboxy-4-methyl-2-oxopentanoate + H+ -> 4-methyl-2-oxopentanoate + CO2  (cytosol)
   MetaNetX MNXR3962

18. 3-isopropylmalate dehydratase, EC 4.2.1.33
   3-Carboxy-2-hydroxy-4-methylpentanoate <-> 2-Isopropylmaleate + H2O  (cytosol)
   Genes: 1054460.4.1229_16.peg or 1054460.4.1230_15.peg
   MetaNetX MNXR3134

19. 2-isopropylmalate hydratase, EC 4.2.1.33
   2-Isopropylmaleate + H2O <-> 3-Carboxy-3-hydroxy-4-methylpentanoate  (cytosol)
   Genes: 1054460.4.1229_16.peg or 1054460.4.1230_15.peg
   MetaNetX MNXR3133

20. ketol-acid reductoisomerase (2,3-dihydroxy-3-methylbutanoate), EC 1.1.1.86
   (R)-2,3-Dihydroxy-3-methylbutanoate + NADP+ <-> (S)-2-Acetolactate + H+ + NADPH  (cytosol)
   Genes: 1054460.4.543.peg
   MetaNetX MNXR69294

21. (S)-2-Acetolactate isomerase, EC 5.4.99.3, 1.1.1.86
   (S)-2-Acetolactate <-> 2-Oxo-3-hydroxyisovalerate  (cytosol)
   Genes: 1054460.4.543.peg
   MetaNetX MNXR74397

22. ketol-acid reductoisomerase (2,3-dihydroxy-3-methylbutanoate), EC 1.1.1.86
   (R)-2,3-Dihydroxy-3-methylbutanoate + NADP+ <-> 2-Oxo-3-hydroxyisovalerate + H+ + NADPH  (cytosol)
   Genes: 1054460.4.543.peg
   MetaNetX MNXR74267

Subsystem: Valine, leucine, and isoleucine metabolism